A KEGG organism pathway
Organism: Mesorhizobium huakuii (Prokaryotes > Bacteria > Alphaproteobacteria > Mesorhizobium)
Derived from the reference map by orthology, which does not show that the pathway is active here.

Reactions
Ubiquinone + NADH + H+ => Ubiquinol + NAD+. Ubiquinone + NADH + H+ + 4 H+ <=> Ubiquinol + NAD+ + 4 H+ (R11945, EC 7.1.1.2). Catalysed by NADH-quinone oxidoreductase subunit A: MCHK_2978; NADH-quinone oxidoreductase subunit B: MCHK_2977; NADH-quinone oxidoreductase subunit C: MCHK_2976.

The pathway described above: Oxidative phosphorylation - Mesorhizobium huakuii
KEGG pathway mhua00190
Class: Metabolism > Energy metabolism

Modules complete in this genome
Cytochrome c oxidase, cbb3-type (M00156)
NADH:quinone oxidoreductase, prokaryotes (M00144)
Succinate dehydrogenase, prokaryotes (M00149)
Cytochrome bc1 complex respiratory unit (M00151)
Cytochrome c oxidase, prokaryotes (M00155)
Cytochrome o ubiquinol oxidase (M00417)
F-type ATPase, prokaryotes and chloroplasts (M00157)
